Pyrimidine catabolism in Pedosphaera parvula Ellin514
Subsystem of EMBL GEMs Pedosphaera parvula Ellin514, a genome-scale metabolic model of Pedosphaera parvula Ellin514. It holds 3 reactions and 2 genes.
The model file names no subsystems; reactions are grouped by the subsystem or pathway that their identifiers have in BiGG, VMH, KEGG or MetaCyc, so a group may be only a fragment of its pathway.

reaction | equation | compartment | EC | gene rule | PMID
Dihydropyrimidinase (5,6-dihydrouracil) | 5,6-dihydrouracil + H2O → H+ + N-Carbamoyl-beta-alanine | cytosol | 3.5.2.2 | - | -
B-ureidopropionase | 2 H+ + H2O + N-Carbamoyl-beta-alanine → Beta-Alanine + CO2 + Ammonium | cytosol | 3.5.1.6 | WP_007416484.1 | -
Dihydrouracil dehydrogenase (NADP) | 5,6-dihydrouracil + NADP+ ⇌ H+ + NADPH + Uracil | cytosol | 1.3.1.2 | WP_007416475.1 | -

Genes: WP_007416475.1, WP_007416484.1